Organism: Pisum sativum
Source: MapMan bin assignment (PLAZA 5.0)

Exoribonuclease (3):
Psat3g086680, Psat1g090200, Psat7g157200

Exoribonuclease (1):
Psat4g104600

Nuclear Targeting (NEXT) activation (4):
Psat0s1160g0440, Psat6g186320, Psat3g207720, Psat7g021600

Degradation (1):
Psat6g040880

Poly(A) polymerase (1):
Psat5g242760

SUPERKILLER (SKI) regulation (3):
Psat4g016320, Psat4g213520, Psat5g162480

Regulatory cofactor (1):
Psat1g055320

Regulatory cofactor (1):
Psat7g136840

MapMan bin: RNA processing > RNA surveillance > exosome complex > associated co-factor activities
Identifier: 16.4.1.2
Parent bin: RNA processing > RNA surveillance > exosome complex
Child terms with annotated genes: RNA processing > RNA surveillance > exosome complex > associated co-factor activities > exoribonuclease (RRP6L) (3); RNA processing > RNA surveillance > exosome complex > associated co-factor activities > exoribonuclease (Dis3/RRP44) (1); RNA processing > RNA surveillance > exosome complex > associated co-factor activities > Nuclear Exosome Targeting (NEXT) activation complex (4); RNA processing > RNA surveillance > exosome complex > associated co-factor activities > RNA degradation surveillance factor (SOP1) (1); RNA processing > RNA surveillance > exosome complex > associated co-factor activities > poly(A) RNA polymerase (TRF4) (1); RNA processing > RNA surveillance > exosome complex > associated co-factor activities > SUPERKILLER (SKI) regulation complex (3); RNA processing > RNA surveillance > exosome complex > associated co-factor activities > regulatory cofactor (RST1) (1); RNA processing > RNA surveillance > exosome complex > associated co-factor activities > regulatory cofactor (RIPR) (1)
